Sphingolipid metabolism - Bemisia tabaci (sweet potato whitefly)
KEGG pathway btab00600
Organism: Bemisia tabaci (sweet potato whitefly) (Eukaryotes > Animals > Insects > other Insecta)
Projected from a reference pathway through KEGG orthologs, so not all of it need apply to this organism.
Class: Metabolism > Lipid metabolism

Sphingosine degradation (module M00100, complete in this genome)
1) Sphingosine => Sphingosine 1-phosphate. Sphingosine + ATP <=> Sphingosine 1-phosphate + ADP (R01926, EC 2.7.1.91). Catalysed by sphingosine kinase: 109033156.
2) Sphingosine 1-phosphate => Ethanolamine phosphate. Sphingosine 1-phosphate <=> Ethanolamine phosphate + Hexadecenal (R06516, EC 4.1.2.27). Catalysed by sphinganine-1-phosphate aldolase: Sply (109039143).

Sulfoglycolipids biosynthesis, ceramide/1-alkyl-2-acylglycerol => sulfatide/seminolipid (module M00067, complete in this genome)
1) N-Acylsphingosine => Galactosylceramide. UDP-alpha-D-galactose + N-Acylsphingosine <=> UDP + Galactosylceramide (R01500, EC 2.4.1.47). Catalysed by ceramide galactosyltransferase: 109038550.
2) Galactosylceramide => Sulfatide. 3'-Phosphoadenylyl sulfate + Galactosylceramide <=> Adenosine 3',5'-bisphosphate + Sulfatide (R04017, EC 2.8.2.11). Catalysed by galactosylceramide sulfotransferase: 109030488.
3) New starting compound: 1-Alkyl-2-acylglycerol => Galactosyl-1-alkyl-2-acylglycerol. 1-Alkyl-2-acylglycerol + UDP-alpha-D-galactose <=> Galactosyl-1-alkyl-2-acylglycerol + UDP (R10804, EC 2.4.1.47). Catalysed by ceramide galactosyltransferase: 109038550.
4) Galactosyl-1-alkyl-2-acylglycerol => Seminolipid. 3'-Phosphoadenylyl sulfate + Galactosyl-1-alkyl-2-acylglycerol <=> Adenosine 3',5'-bisphosphate + Seminolipid (R10805, EC 2.8.2.11). Catalysed by galactosylceramide sulfotransferase: 109030488.

Sphingosine biosynthesis (module M00099, partly present)
1) Palmitoyl-CoA => 3-Dehydrosphinganine. Palmitoyl-CoA + L-Serine <=> 3-Dehydrosphinganine + CoA + CO2 (R01281, EC 2.3.1.50). Catalysed by serine palmitoyltransferase: 109029755, Spt-I (109033207), 109039890.
2) 3-Dehydrosphinganine => Sphinganine. Reaction R02978. No gene is listed for this step.
3) Sphinganine => Dihydroceramide. Acyl-CoA + Sphinganine <=> CoA + Dihydroceramide (R06517, EC 2.3.1.291). Catalysed by sphingoid base N-palmitoyltransferase: schlank (109034368), 109036148, 109036156, 109036161, 109036176, 109036278, 109036335.
4) Dihydroceramide => N-Acylsphingosine. Dihydroceramide + 2 Ferrocytochrome b5 + Oxygen + 2 H+ <=> N-Acylsphingosine + 2 Ferricytochrome b5 + 2 H2O (R06519, EC 1.14.19.17). Catalysed by sphingolipid 4-desaturase/C4-monooxygenase: ifc (109036809).
5) N-Acylsphingosine => Sphingosine. N-Acylsphingosine + H2O <=> Fatty acid + Sphingosine (R01494, EC 3.5.1.23). Catalysed by acid ceramidase: 109038589; neutral ceramidase: CDase (109043949).

Further reactions
* N-Acylsphingosine => Glucosylceramide. UDP-glucose + N-Acylsphingosine <=> UDP + Glucosylceramide (R01497, EC 2.4.1.80). Catalysed by ceramide glucosyltransferase: GlcT (109033229).
* Dihydroceramide => Sphinganine. Dihydroceramide + H2O <=> Fatty acid + Sphinganine (R06518, EC 3.5.1.23). Catalysed by dihydroceramidase: bwa (109037522); acid ceramidase: 109038589; neutral ceramidase: CDase.
* Sphinganine => Sphinganine 1-phosphate. ATP + Sphinganine <=> ADP + Sphinganine 1-phosphate (R02976, EC 2.7.1.91). Catalysed by sphingosine kinase: 109033156.
* Sphinganine 1-phosphate => Ethanolamine phosphate. Sphinganine 1-phosphate <=> Ethanolamine phosphate + Hexadecanal (R02464, EC 4.1.2.27). Catalysed by sphinganine-1-phosphate aldolase: Sply.
* Sphinganine 1-phosphate => Sphinganine. Sphinganine 1-phosphate + H2O <=> Sphinganine + Orthophosphate (R06520, EC 3.1.3.4). Catalysed by phospholipid phosphatase: 109029851, 109029894, 109036592; sphingosine-1-phosphate phosphatase 1: 109044142.
* Phytoceramide => Phytosphingosine. Phytoceramide + H2O <=> Fatty acid + Phytosphingosine (R06528, EC 3.5.1.23). Catalysed by acid ceramidase: 109038589; neutral ceramidase: CDase.
* N-Acylsphingosine => Ceramide 1-phosphate. ATP + N-Acylsphingosine <=> ADP + Ceramide 1-phosphate (R01495, EC 2.7.1.138). Catalysed by ceramide kinase: Cerk (109034768).
* Ceramide 1-phosphate => N-Acylsphingosine. Ceramide 1-phosphate + H2O <=> N-Acylsphingosine + Orthophosphate (R06522, EC 3.1.3.4). Catalysed by phospholipid phosphatase: 109029851, 109029894, 109036592; sphingosine-1-phosphate phosphatase 1: 109044142.
* Sphingomyelin => N-Acylsphingosine. Sphingomyelin + H2O <=> N-Acylsphingosine + Choline phosphate (R02541, EC 3.1.4.12). Catalysed by sphingomyelin phosphodiesterase: 109041128; sphingomyelin phosphodiesterase 2: nSMase (109031710).
* N-Acylsphingosine <=> Sphingomyelin. N-Acylsphingosine + Phosphatidylcholine <=> Sphingomyelin + 1,2-Diacyl-sn-glycerol (R08969, EC 2.7.8.27). Catalysed by sphingomyelin synthase / ceramide phosphoethanolamine synthase / phosphatidylethanolamine phospholipase C: 109042159.
* N-Acylsphingosine => Ceramide phosphoethanolamine. Phosphatidylethanolamine + N-Acylsphingosine <=> Ceramide phosphoethanolamine + 1,2-Diacyl-sn-glycerol (R13541, EC 2.7.8.48). Catalysed by sphingomyelin synthase / ceramide phosphoethanolamine synthase / phosphatidylethanolamine phospholipase C: 109042159; ceramide phosphoethanolamine synthase / phosphatidylethanolamine phospholipase C: 109040492.
* Digalactosylceramide => Digalactosylceramide sulfate. 3'-Phosphoadenylyl sulfate + Digalactosylceramide <=> Adenosine 3',5'-bisphosphate + Digalactosylceramide sulfate (R05105, EC 2.8.2.11). Catalysed by galactosylceramide sulfotransferase: 109030488.
* Sphingosine => N-Acylsphingosine. Acyl-CoA + Sphingosine <=> CoA + N-Acylsphingosine (R01496, EC 2.3.1.291). Catalysed by sphingoid base N-palmitoyltransferase: schlank, 109036148, 109036156, 109036161, 109036176, 109036278, 109036335.
* Sphingosine => Psychosine. UDP-alpha-D-galactose + Sphingosine <=> UDP + Psychosine (R01928, EC 2.4.1.47). Catalysed by ceramide galactosyltransferase: 109038550.
* Glucosylceramide => N-Acylsphingosine. Glucosylceramide + H2O <=> D-Glucose + N-Acylsphingosine (R01498, EC 3.2.1.45). Catalysed by glucosylceramidase: Gba1b (109036780); non-lysosomal glucosylceramidase: 109036949.
* Lactosylceramide => Glucosylceramide. Lactosylceramide + H2O <=> Glucosylceramide + D-Galactose (R03355, EC 3.2.1.23). Catalysed by beta-galactosidase: 109038105, 109040561, 109043253, 109043257.
* Lactosylceramide => Lactosylceramide sulfate. 3'-Phosphoadenylyl sulfate + Lactosylceramide <=> Adenosine 3',5'-bisphosphate + Lactosylceramide sulfate (R12960, EC 2.8.2.11). Catalysed by galactosylceramide sulfotransferase: 109030488.
* Gangliotriaosylceramide-II3 sulfate => Lactosylceramide sulfate. Gangliotriaosylceramide-II3 sulfate + H2O <=> Lactosylceramide sulfate + N-Acetyl-D-galactosamine (R12963, EC 3.2.1.52). Catalysed by hexosaminidase: 109034718, 109038991, 109039878, 109041442, 109042328, 109042529.
* Sphingosine 1-phosphate => Sphingosine. Sphingosine 1-phosphate + H2O <=> Sphingosine + Orthophosphate (R06521, EC 3.1.3.4). Catalysed by phospholipid phosphatase: 109029851, 109029894, 109036592; sphingosine-1-phosphate phosphatase 1: 109044142.
* Globoside => alpha-D-Galactosyl-(1->4)-beta-D-galactosyl-(1->4)-beta-D-glucosyl-(1<->1)-ceramide. alpha-D-Galactosyl-(1->4)-beta-D-galactosyl-(1->4)-beta-D-glucosyl-(1<->1)-ceramide + N-Acetyl-D-galactosamine <=> Globoside + H2O (R04184, EC 3.2.1.52). Catalysed by hexosaminidase: 109034718, 109038991, 109039878, 109041442, 109042328, 109042529.
* D-Galactosyl-N-acetyl-D-galactosaminyl-(N-acetylneuraminyl)-D-galactosyl-D-glucosylceramide => N-Acetyl-D-galactosaminyl-(N-acetylneuraminyl)-D-galactosyl-D-glucosylceramide. D-Galactosyl-N-acetyl-D-galactosaminyl-(N-acetylneuraminyl)-D-galactosyl-D-glucosylceramide + H2O <=> N-Acetyl-D-galactosaminyl-(N-acetylneuraminyl)-D-galactosyl-D-glucosylceramide + D-Galactose (R04633, EC 3.2.1.23). Catalysed by beta-galactosidase: 109038105, 109040561, 109043253, 109043257.
* N-Acetyl-D-galactosaminyl-(N-acetylneuraminyl)-D-galactosyl-D-glucosylceramide => GM3. N-Acetyl-D-galactosaminyl-(N-acetylneuraminyl)-D-galactosyl-D-glucosylceramide + H2O <=> GM3 + N-Acetyl-D-galactosamine (R04586, EC 3.2.1.52). Catalysed by hexosaminidase: 109034718, 109038991, 109039878, 109041442, 109042328, 109042529.
* GA1 => GA2. GA1 + H2O <=> GA2 + D-Galactose (R05112, EC 3.2.1.23). Catalysed by beta-galactosidase: 109038105, 109040561, 109043253, 109043257.
* GA2 => Lactosylceramide. GA2 + H2O <=> Lactosylceramide + N-Acetyl-D-galactosamine (R03492, EC 3.2.1.52). Catalysed by hexosaminidase: 109034718, 109038991, 109039878, 109041442, 109042328, 109042529.
* D-Glucosylsphingosine => Sphingosine. D-Glucosylsphingosine + H2O <=> D-Glucose + Sphingosine (R13178, EC 3.2.1.45). Catalysed by glucosylceramidase: Gba1b; non-lysosomal glucosylceramidase: 109036949.

Other genes on the map
* 109032337: ganglioside GM2 activator [K12383]

Compounds on the reference map, across all species
L-Serine; Palmitoyl-CoA; N-Acylsphingosine; Sphingosine; Ethanolamine phosphate; Sphingomyelin; Sphinganine; Sphinganine 1-phosphate; Glucosylceramide; Lactosylceramide; Psychosine; Galactosylceramide; 3-Dehydrosphinganine; Ceramide 1-phosphate; D-Glucosylsphingosine; Globoside; Lactosylceramide sulfate; Sphingosyl-phosphocholine; GM3; alpha-D-Galactosyl-(1->4)-beta-D-galactosyl-(1->4)-beta-D-glucosyl-(1<->1)-ceramide; N-Acetyl-D-galactosaminyl-(N-acetylneuraminyl)-D-galactosyl-D-glucosylceramide; D-Galactosyl-N-acetyl-D-galactosaminyl-(N-acetylneuraminyl)-D-galactosyl-D-glucosylceramide; Ceramide 2-aminoethylphosphonate; Ceramide phosphoethanolamine; Sphingosine 1-phosphate; Sulfatide; Digalactosylceramide; Digalactosylceramide sulfate; GM4; GA2; GA1; Dihydroceramide; Phytosphingosine; Phytoceramide; Gangliotriaosylceramide-II3 sulfate; Oxidized ceramide

Modules complete in this genome
* Sphingosine degradation (M00100)
* Sulfoglycolipids biosynthesis, ceramide/1-alkyl-2-acylglycerol => sulfatide/seminolipid (M00067)

Related pathways
* Glycine, serine and threonine metabolism; Glycosphingolipid biosynthesis - lacto and neolacto series; Glycosphingolipid biosynthesis - globo and isoglobo series; Glycosphingolipid biosynthesis - ganglio series
